A KEGG organism pathway
Organism: Lysobacter soli (Prokaryotes > Bacteria > other Gammaproteobacteria > Lysobacter)
Genes are placed on KEGG's reference pathway by orthology. The organism may not use every step.

Reaction sequence 1:
1. 5-Phospho-alpha-D-ribose 1-diphosphate + L-Glutamine => 5-Phosphoribosylamine. 5-Phosphoribosylamine + Diphosphate + L-Glutamate <=> L-Glutamine + 5-Phospho-alpha-D-ribose 1-diphosphate + H2O (R01072, EC 2.4.2.14). Catalysed by amidophosphoribosyltransferase: purF (GOY17_05325).
2. 5-Phosphoribosylamine => 5'-Phosphoribosylglycinamide. ATP + 5-Phosphoribosylamine + Glycine <=> ADP + Orthophosphate + 5'-Phosphoribosylglycinamide (R04144, EC 6.3.4.13). Catalysed by phosphoribosylamine---glycine ligase: purD (GOY17_16480).
3. 5'-Phosphoribosylglycinamide => 5'-Phosphoribosyl-N-formylglycinamide. 10-Formyltetrahydrofolate + 5'-Phosphoribosylglycinamide <=> Tetrahydrofolate + 5'-Phosphoribosyl-N-formylglycinamide (R04325, EC 2.1.2.2). Catalysed by phosphoribosylglycinamide formyltransferase 1: GOY17_14615. Alternatively: Formate + ATP + 5'-Phosphoribosylglycinamide <=> ADP + Orthophosphate + 5'-Phosphoribosyl-N-formylglycinamide (R06974, EC 6.3.1.21). Catalysed by phosphoribosylglycinamide formyltransferase 2: purT (GOY17_13195).
4. 5'-Phosphoribosyl-N-formylglycinamide => 2-(Formamido)-N1-(5'-phosphoribosyl)acetamidine. ATP + 5'-Phosphoribosyl-N-formylglycinamide + L-Glutamine + H2O <=> ADP + Orthophosphate + 2-(Formamido)-N1-(5'-phosphoribosyl)acetamidine + L-Glutamate (R04463, EC 6.3.5.3). Catalysed by phosphoribosylformylglycinamidine synthase: purL (GOY17_03650).
5. 2-(Formamido)-N1-(5'-phosphoribosyl)acetamidine => Aminoimidazole ribotide. ATP + 2-(Formamido)-N1-(5'-phosphoribosyl)acetamidine <=> ADP + Orthophosphate + Aminoimidazole ribotide (R04208, EC 6.3.3.1). Catalysed by phosphoribosylformylglycinamidine cyclo-ligase: GOY17_14610.
6. Aminoimidazole ribotide => 5-Carboxyamino-1-(5-phospho-D-ribosyl)imidazole. ATP + Aminoimidazole ribotide + HCO3- <=> ADP + Orthophosphate + 5-Carboxyamino-1-(5-phospho-D-ribosyl)imidazole (R07404, EC 6.3.4.18). Catalysed by 5-(carboxyamino)imidazole ribonucleotide synthase: GOY17_14120.
7. 5-Carboxyamino-1-(5-phospho-D-ribosyl)imidazole <=> 1-(5-Phospho-D-ribosyl)-5-amino-4-imidazolecarboxylate (R07405, EC 5.4.99.18). Catalysed by 5-(carboxyamino)imidazole ribonucleotide mutase: purE (GOY17_14125).
8. 1-(5-Phospho-D-ribosyl)-5-amino-4-imidazolecarboxylate <=> 1-(5'-Phosphoribosyl)-5-amino-4-(N-succinocarboxamide)-imidazole. ATP + 1-(5-Phospho-D-ribosyl)-5-amino-4-imidazolecarboxylate + L-Aspartate <=> ADP + Orthophosphate + 1-(5'-Phosphoribosyl)-5-amino-4-(N-succinocarboxamide)-imidazole (R04591, EC 6.3.2.6). Catalysed by phosphoribosylaminoimidazole-succinocarboxamide synthase: GOY17_03255.
9. 1-(5'-Phosphoribosyl)-5-amino-4-(N-succinocarboxamide)-imidazole <=> 1-(5'-Phosphoribosyl)-5-amino-4-imidazolecarboxamide. 1-(5'-Phosphoribosyl)-5-amino-4-(N-succinocarboxamide)-imidazole <=> Fumarate + 1-(5'-Phosphoribosyl)-5-amino-4-imidazolecarboxamide (R04559, EC 4.3.2.2). Catalysed by adenylosuccinate lyase: purB (GOY17_07755).
10. 1-(5'-Phosphoribosyl)-5-amino-4-imidazolecarboxamide => 1-(5'-Phosphoribosyl)-5-formamido-4-imidazolecarboxamide. 10-Formyltetrahydrofolate + 1-(5'-Phosphoribosyl)-5-amino-4-imidazolecarboxamide <=> Tetrahydrofolate + 1-(5'-Phosphoribosyl)-5-formamido-4-imidazolecarboxamide (R04560, EC 2.1.2.3). Catalysed by phosphoribosylaminoimidazolecarboxamide formyltransferase / IMP cyclohydrolase: purH (GOY17_16470).
11. 1-(5'-Phosphoribosyl)-5-formamido-4-imidazolecarboxamide <=> IMP. IMP + H2O <=> 1-(5'-Phosphoribosyl)-5-formamido-4-imidazolecarboxamide (R01127, EC 3.5.4.10). Catalysed by phosphoribosylaminoimidazolecarboxamide formyltransferase / IMP cyclohydrolase: purH.

Reaction sequence 2 (genes listed for only part of it):
1. AMP => IMP. Reaction R00181. No gene is listed for this step.
2. IMP => Inosine. IMP + H2O <=> Inosine + Orthophosphate (R01126, EC 3.1.3.5). Catalysed by 5'-nucleotidase: GOY17_07860; 5'/3'-nucleotidase: surE (GOY17_05635).
3. From the substrate of step 1: AMP => Adenosine. AMP + H2O <=> Adenosine + Orthophosphate (R00183, EC 3.1.3.5). Catalysed by 5'-nucleotidase: GOY17_07860; 5'/3'-nucleotidase: surE.
4. Adenosine => Inosine. Adenosine + H2O <=> Inosine + Ammonia (R01560, EC 3.5.4.4). Catalysed by purine-nucleoside/S-methyl-5'-thioadenosine phosphorylase / adenosine deaminase: pgeF (GOY17_04010).
5. Inosine <=> Hypoxanthine. Inosine + Orthophosphate <=> Hypoxanthine + alpha-D-Ribose 1-phosphate (R01863, EC 2.4.2.1). Catalysed by purine-nucleoside/S-methyl-5'-thioadenosine phosphorylase / adenosine deaminase: pgeF.
6. Hypoxanthine => Xanthine. Hypoxanthine + NAD+ + H2O <=> Xanthine + NADH + H+ (R01768, EC 1.17.1.4). Catalysed by xanthine dehydrogenase YagR molybdenum-binding subunit: GOY17_09995; xanthine dehydrogenase YagS FAD-binding subunit: GOY17_09990; xanthine dehydrogenase YagT iron-sulfur-binding subunit: paoA (GOY17_09985).
7. Xanthine => Urate. Xanthine + NAD+ + H2O <=> Urate + NADH + H+ (R02103, EC 1.17.1.4). Catalysed by xanthine dehydrogenase YagR molybdenum-binding subunit: GOY17_09995; xanthine dehydrogenase YagS FAD-binding subunit: GOY17_09990; xanthine dehydrogenase YagT iron-sulfur-binding subunit: paoA.

Reaction sequence 3:
1. IMP => Xanthosine 5'-phosphate. IMP + NAD+ + H2O <=> Xanthosine 5'-phosphate + NADH + H+ (R01130, EC 1.1.1.205). Catalysed by IMP dehydrogenase: guaB (GOY17_08230).
2. Xanthosine 5'-phosphate => GMP. ATP + Xanthosine 5'-phosphate + Ammonia <=> AMP + Diphosphate + GMP (R01230, EC 6.3.5.2). Catalysed by GMP synthase (glutamine-hydrolysing): guaA (GOY17_08240), GOY17_00490, GOY17_11170. Alternatively: ATP + Xanthosine 5'-phosphate + L-Glutamine + H2O <=> AMP + Diphosphate + GMP + L-Glutamate (R01231, EC 6.3.5.2). Catalysed by GMP synthase (glutamine-hydrolysing): guaA, GOY17_00490, GOY17_11170.
3. GMP <=> GDP. ATP + GMP <=> ADP + GDP (R00332, EC 2.7.4.8). Catalysed by guanylate kinase: GOY17_15975.
4. GDP <=> GTP. ATP + GDP <=> ADP + GTP (R00330, EC 2.7.4.6). Catalysed by nucleoside-diphosphate kinase: GOY17_08165.

Reaction sequence 4:
1. IMP => N6-(1,2-Dicarboxyethyl)-AMP. GTP + IMP + L-Aspartate <=> GDP + Orthophosphate + N6-(1,2-Dicarboxyethyl)-AMP (R01135, EC 6.3.4.4). Catalysed by adenylosuccinate synthase: GOY17_05720.
2. N6-(1,2-Dicarboxyethyl)-AMP => AMP. N6-(1,2-Dicarboxyethyl)-AMP <=> Fumarate + AMP (R01083, EC 4.3.2.2). Catalysed by adenylosuccinate lyase: purB.
3. AMP <=> ADP. ATP + AMP <=> 2 ADP (R00127, EC 2.7.4.3). Catalysed by adenylate kinase: GOY17_16165.
4. ADP <=> ATP. ATP + NDP <=> ADP + Nucleoside triphosphate (R00331, EC 2.7.4.6). Catalysed by nucleoside-diphosphate kinase: GOY17_08165.

Reaction sequence 5:
1. GMP => Guanosine. GMP + H2O <=> Guanosine + Orthophosphate (R01227, EC 3.1.3.5). Catalysed by 5'-nucleotidase: GOY17_07860; 5'/3'-nucleotidase: surE.
2. Guanosine <=> Guanine. Guanosine + Orthophosphate <=> Guanine + alpha-D-Ribose 1-phosphate (R02147, EC 2.4.2.1). Catalysed by purine-nucleoside/S-methyl-5'-thioadenosine phosphorylase / adenosine deaminase: pgeF.
3. Guanine => Xanthine. Guanine + H2O <=> Xanthine + Ammonia (R01676, EC 3.5.4.3). Catalysed by guanine deaminase: GOY17_12205.
4. Xanthine => Urate. Reaction R02103 (GOY17_09995, GOY17_09990, paoA), as in step 7 of reaction sequence 2.

Reaction sequence 6:
1. ADP => dADP. dADP + Thioredoxin disulfide + H2O <=> Thioredoxin + ADP (R02017, EC 1.17.4.1). Catalysed by ribonucleoside-diphosphate reductase alpha chain: GOY17_02370.
2. dADP <=> dATP. ATP + dADP <=> ADP + dATP (R01137, EC 2.7.4.6). Catalysed by nucleoside-diphosphate kinase: GOY17_08165.
3. New starting compound: GDP => dGDP. dGDP + Thioredoxin disulfide + H2O <=> GDP + Thioredoxin (R02019, EC 1.17.4.1). Catalysed by ribonucleoside-diphosphate reductase alpha chain: GOY17_02370.
4. dGDP <=> dGTP. ATP + dGDP <=> ADP + dGTP (R01857, EC 2.7.4.6). Catalysed by nucleoside-diphosphate kinase: GOY17_08165.
5. New starting compound: CDP => dCDP. dCDP + Thioredoxin disulfide + H2O <=> Thioredoxin + CDP (R02024, EC 1.17.4.1). Catalysed by ribonucleoside-diphosphate reductase alpha chain: GOY17_02370.
6. dCDP => dCTP. ATP + dCDP <=> ADP + dCTP (R02326, EC 2.7.4.6). Catalysed by nucleoside-diphosphate kinase: GOY17_08165.
7. New starting compound: UDP => dUDP. dUDP + Thioredoxin disulfide + H2O <=> Thioredoxin + UDP (R02018, EC 1.17.4.1). Catalysed by ribonucleoside-diphosphate reductase alpha chain: GOY17_02370.
8. dUDP => dUTP. ATP + dUDP <=> ADP + dUTP (R02331, EC 2.7.4.6). Catalysed by nucleoside-diphosphate kinase: GOY17_08165.

Further reactions:
  D-Ribose 5-phosphate => 5-Phospho-alpha-D-ribose 1-diphosphate. ATP + D-Ribose 5-phosphate <=> AMP + 5-Phospho-alpha-D-ribose 1-diphosphate (R01049, EC 2.7.6.1). Catalysed by ribose-phosphate pyrophosphokinase: GOY17_04865.
  1-(5'-Phosphoribosyl)-5-amino-4-imidazolecarboxamide <=> 5-Amino-4-imidazolecarboxyamide. 1-(5'-Phosphoribosyl)-5-amino-4-imidazolecarboxamide + Diphosphate <=> 5-Amino-4-imidazolecarboxyamide + 5-Phospho-alpha-D-ribose 1-diphosphate (R04378, EC 2.4.2.7). Catalysed by adenine phosphoribosyltransferase: GOY17_04605.
  AMP => Adenine. AMP + H2O <=> Adenine + D-Ribose 5-phosphate (R00182, EC 3.2.2.4). Catalysed by AMP nucleosidase: GOY17_17400; pyrimidine/purine-5'-nucleotide nucleosidase: GOY17_14090.
  Hypoxanthine => IMP. IMP + Diphosphate <=> Hypoxanthine + 5-Phospho-alpha-D-ribose 1-diphosphate (R01132, EC 2.4.2.8). Catalysed by hypoxanthine phosphoribosyltransferase: GOY17_12485.
  dAMP <=> dADP. ATP + dAMP <=> ADP + dADP (R01547, EC 2.7.4.3). Catalysed by adenylate kinase: GOY17_16165.
  dAMP <=> Deoxyadenosine. dAMP + H2O <=> Deoxyadenosine + Orthophosphate (R02088, EC 3.1.3.5). Catalysed by 5'-nucleotidase: GOY17_07860; 5'/3'-nucleotidase: surE.
  AMP <=> Adenine. AMP + Diphosphate <=> Adenine + 5-Phospho-alpha-D-ribose 1-diphosphate (R00190, EC 2.4.2.7). Catalysed by adenine phosphoribosyltransferase: GOY17_04605.
  Adenosine <=> AMP. ATP + Adenosine <=> ADP + AMP (R00185, EC 2.7.1.20). Catalysed by adenosine kinase: GOY17_02225.
  Adenosine <=> Adenine. Adenosine + Orthophosphate <=> Adenine + alpha-D-Ribose 1-phosphate (R01561, EC 2.4.2.1). Catalysed by purine-nucleoside/S-methyl-5'-thioadenosine phosphorylase / adenosine deaminase: pgeF.
  Xanthine => Xanthosine 5'-phosphate. Xanthosine 5'-phosphate + Diphosphate <=> Xanthine + 5-Phospho-alpha-D-ribose 1-diphosphate (R02142, EC 2.4.2.8). Catalysed by hypoxanthine phosphoribosyltransferase: GOY17_12485.
  Xanthosine 5'-phosphate => Xanthosine. Xanthosine 5'-phosphate + H2O <=> Xanthosine + Orthophosphate (R02719, EC 3.1.3.5). Catalysed by 5'-nucleotidase: GOY17_07860; 5'/3'-nucleotidase: surE.
  ATP => AMP. ATP + H2O <=> AMP + Diphosphate (R00087, EC 3.6.1.9). Catalysed by nucleoside triphosphate diphosphatase: mazG (GOY17_04420).
  ATP => 3',5'-Cyclic AMP. ATP <=> 3',5'-Cyclic AMP + Diphosphate (R00089, EC 4.6.1.1). Catalysed by adenylate cyclase: GOY17_12500.
  Guanine => GMP. GMP + Diphosphate <=> Guanine + 5-Phospho-alpha-D-ribose 1-diphosphate (R01229, EC 2.4.2.8). Catalysed by hypoxanthine phosphoribosyltransferase: GOY17_12485.
  dGTP => dGMP. dGTP + H2O <=> dGMP + Diphosphate (R01855, EC 3.6.1.-). Catalysed by XTP/dITP diphosphohydrolase: rdgB (GOY17_15995).
  dGMP <=> Deoxyguanosine. dGMP + H2O <=> Deoxyguanosine + Orthophosphate (R01968, EC 3.1.3.5). Catalysed by 5'-nucleotidase: GOY17_07860; 5'/3'-nucleotidase: surE.
  dGMP <=> dGDP. ATP + dGMP <=> ADP + dGDP (R02090, EC 2.7.4.8). Catalysed by guanylate kinase: GOY17_15975.
  N6-Succino-2-amino-2'-deoxyadenylate => dZMP. N6-Succino-2-amino-2'-deoxyadenylate <=> dZMP + Fumarate (R12851, EC 4.3.2.2). Catalysed by adenylosuccinate lyase: purB.
  dZMP => dZDP. dZMP + ATP <=> dZDP + ADP (R12852, EC 2.7.4.8). Catalysed by guanylate kinase: GOY17_15975.
  dZDP => dZTP. dZDP + ATP <=> dZTP + ADP (R12853, EC 2.7.4.6). Catalysed by nucleoside-diphosphate kinase: GOY17_08165.
  GTP => GMP. GTP + H2O <=> GMP + Diphosphate (R00426, EC 3.6.1.9). Catalysed by nucleoside triphosphate diphosphatase: mazG.
  GTP => Guanosine 3'-diphosphate 5'-triphosphate. ATP + GTP <=> AMP + Guanosine 3'-diphosphate 5'-triphosphate (R00429, EC 2.7.6.5). Catalysed by GTP pyrophosphokinase: GOY17_04290; GTP diphosphokinase / guanosine-3',5'-bis(diphosphate) 3'-diphosphatase: GOY17_15965.
  Guanosine 3'-diphosphate 5'-triphosphate <=> Guanosine 3',5'-bis(diphosphate). Guanosine 3'-diphosphate 5'-triphosphate + H2O <=> Guanosine 3',5'-bis(diphosphate) + Orthophosphate (R03409, EC 3.6.1.11, 3.6.1.40). Catalysed by exopolyphosphatase / guanosine-5'-triphosphate,3'-diphosphate pyrophosphatase: ppx (GOY17_12915).
  Guanosine 3',5'-bis(diphosphate) <=> GDP. Guanosine 3',5'-bis(diphosphate) + H2O <=> GDP + Diphosphate (R00336, EC 3.1.7.2). Catalysed by GTP diphosphokinase / guanosine-3',5'-bis(diphosphate) 3'-diphosphatase: GOY17_15965.
  GTP => 3',5'-Cyclic GMP. GTP <=> 3',5'-Cyclic GMP + Diphosphate (R00434, EC 4.6.1.1). Catalysed by adenylate cyclase: GOY17_12500.
  IDP <=> ITP. ATP + IDP <=> ADP + ITP (R00722, EC 2.7.4.6). Catalysed by nucleoside-diphosphate kinase: GOY17_08165.
  ITP => IMP. ITP + H2O <=> IMP + Diphosphate (R00720, EC 3.6.1.66). Catalysed by XTP/dITP diphosphohydrolase: rdgB; nucleoside triphosphate diphosphatase: mazG.
  ADP-ribose => D-Ribose 5-phosphate. ADP-ribose + H2O <=> AMP + D-Ribose 5-phosphate (R01054, EC 3.6.1.13, 3.6.1.-). Catalysed by ADP-ribose diphosphatase: GOY17_04650; ADP compounds hydrolase: nudE (GOY17_04410).
  alpha-D-Ribose 1-phosphate <=> D-Ribose 5-phosphate (R01057, EC 5.4.2.2). Catalysed by phosphomannomutase / phosphoglucomutase: GOY17_17875.
  XTP => Xanthosine 5'-phosphate. XTP + H2O <=> Xanthosine 5'-phosphate + Diphosphate (R02720, EC 3.6.1.66). Catalysed by XTP/dITP diphosphohydrolase: rdgB.
  dIDP <=> dITP. ATP + dIDP <=> ADP + dITP (R03530, EC 2.7.4.6). Catalysed by nucleoside-diphosphate kinase: GOY17_08165.
  dITP => 2'-Deoxyinosine 5'-phosphate. dITP + H2O <=> 2'-Deoxyinosine 5'-phosphate + Diphosphate (R03531, EC 3.6.1.66). Catalysed by XTP/dITP diphosphohydrolase: rdgB.
  3'-AMP => Adenosine. 3'-AMP + H2O <=> Adenosine + Orthophosphate (R01562, EC 3.1.3.6). Catalysed by 5'/3'-nucleotidase: surE.
  Guanosine 3'-phosphate => Guanosine. Guanosine 3'-phosphate + H2O <=> Guanosine + Orthophosphate (R02148, EC 3.1.3.6). Catalysed by 5'/3'-nucleotidase: surE.
  Sulfate => Adenylyl sulfate. ATP + Sulfate <=> Diphosphate + Adenylyl sulfate (R00529, EC 2.7.7.4). Catalysed by bifunctional enzyme CysN/CysC: cysN (GOY17_14535); sulfate adenylyltransferase subunit 2: cysD (GOY17_14540).
  Adenylyl sulfate => 3'-Phosphoadenylyl sulfate. ATP + Adenylyl sulfate <=> ADP + 3'-Phosphoadenylyl sulfate (R00509, EC 2.7.1.25). Catalysed by bifunctional enzyme CysN/CysC: cysN.

Compounds on the reference map, across all species:
ATP; ADP; CO2; Ammonia; AMP; GDP; Glycine; DNA; GTP; RNA; Glyoxylate; 3'-Phosphoadenylyl sulfate; Adenosine 3',5'-bisphosphate; Sulfate; L-Glutamine; ITP; Urea; IDP; D-Ribose 5-phosphate; 5-Phospho-alpha-D-ribose 1-diphosphate; IMP; dATP; GMP; Adenine; Carbamoyl phosphate; dADP; Oxalate; Adenosine; Adenylyl sulfate; Guanine; Hypoxanthine; dGTP; HCO3-; Inosine; ADP-ribose; Deoxyguanosine; dAMP; dGDP; dGMP; Urate; Xanthine; Guanosine; Allantoate; Deoxyadenosine; 3',5'-Cyclic AMP; (S)-Ureidoglycolate; alpha-D-Ribose 1-phosphate; Xanthosine 5'-phosphate; XTP; Oxalureate; 3',5'-Cyclic GMP; Guanosine 3',5'-bis(diphosphate); P1,P4-Bis(5'-adenosyl)tetraphosphate; P1,P4-Bis(5'-guanosyl) tetraphosphate; dIDP; dITP; 3'-AMP; Oxamate; Xanthosine; (S)-Ureidoglycine; (R)(-)-Allantoin; (S)-Allantoin; 2',3'-Cyclic AMP; N-Formiminoglycine; 5-Phosphoribosylamine; Aminoimidazole ribotide; Adenosine tetraphosphate; Inosine 5'-tetraphosphate; N6-(1,2-Dicarboxyethyl)-AMP; 5'-Phosphoribosylglycinamide; 5-Amino-4-imidazolecarboxyamide; 5'-Phosphoribosyl-N-formylglycinamide; P1,P4-Bis(5'-xanthosyl) tetraphosphate; Guanosine 3'-diphosphate 5'-triphosphate; 2-(Formamido)-N1-(5'-phosphoribosyl)acetamidine; 1-(5'-Phosphoribosyl)-5-amino-4-imidazolecarboxamide; 1-(5'-Phosphoribosyl)-5-formamido-4-imidazolecarboxamide; 1-(5-Phospho-D-ribosyl)-5-amino-4-imidazolecarboxylate; 1-(5'-Phosphoribosyl)-5-amino-4-(N-succinocarboxamide)-imidazole; 5-Aminoimidazole; Deoxyinosine; Urate-3-ribonucleoside; 5-Ureido-4-imidazole carboxylate; 5-Amino-4-imidazole carboxylate; Acetyl adenylate; Guanosine 3'-phosphate; 2',3'-Cyclic GMP; Imidazolone; 2'-Deoxyinosine 5'-phosphate; P1,P3-Bis(5'-adenosyl) triphosphate; 5'-Benzoylphosphoadenosine; 5'-Butyrylphosphoinosine; 5-Hydroxyisourate; 5-Hydroxy-2-oxo-4-ureido-2,5-dihydro-1H-imidazole-5-carboxylate; 5-Carboxyamino-1-(5-phospho-D-ribosyl)imidazole; N6-Succino-2-amino-2'-deoxyadenylate; dZMP; dZDP; dZTP; 8-Hydroxyadenine; 2,8-Dihydroxyadenine

Name of this pathway: Purine metabolism - Lysobacter soli
KEGG pathway lsol00230
Class: Metabolism > Nucleotide metabolism

Modules complete in this genome:
  De novo purine biosynthesis, PRPP + glutamine => IMP (M00048)
  Adenine ribonucleotide biosynthesis, IMP => ADP,ATP (M00049)
  Guanine ribonucleotide biosynthesis, IMP => GDP,GTP (M00050)
  PRPP biosynthesis, ribose-5P => PRPP (M00005)
  Guanine ribonucleotide degradation, GMP => Urate (M00959)
  Adenine ribonucleotide degradation, AMP => Urate (M00958)

Related pathways:
  Pentose phosphate pathway; Arginine biosynthesis; Alanine, aspartate and glutamate metabolism; Glycine, serine and threonine metabolism; Histidine metabolism; Glyoxylate and dicarboxylate metabolism; Thiamine metabolism; Riboflavin metabolism; Folate biosynthesis
